# Folate transport and metabolism - Crassaminicella profunda
KEGG pathway cprf04981
Organism: Crassaminicella profunda (Prokaryotes > Bacteria > Clostridia > Crassaminicella)
Projected from a reference pathway through KEGG orthologs, so not all of it need apply to this organism.
Class: Organismal Systems > Digestive system

## Genes
  K7H06_03470: homocysteine S-methyltransferase family protein [K00548; EC 2.1.1.13]
  K7H06_09015: serine hydroxymethyltransferase [K00600; EC 2.1.2.1]
  K7H06_01865: 5-formyltetrahydrofolate cyclo-ligase [K01934; EC 6.3.3.2]
